One subsystem of EMBL GEMs Alicyclobacillus vulcanalis DSM 16176, a genome-scale metabolic model of Alicyclobacillus vulcanalis DSM 16176: 14 reactions and 17 genes.
The model file names no subsystems; reactions are grouped by the subsystem or pathway that their identifiers have in BiGG, VMH, KEGG or MetaCyc, so a group may be only a fragment of its pathway.

reaction | equation | compartment | EC | gene rule | PMID
Oxoglutarate dehydrogenase (dihydrolipoamide S-succinyltransferase) | CoA + S Succinyldihydrolipoamide → Succinyl-CoA + Dihydrolipoamide | cytosol | 2.3.1.61 | WP_076347860.1 | -
Succinyl-CoA synthetase (ADP-forming) | ATP + CoA + Succinate ⇌ ADP + Phosphate + Succinyl-CoA | cytosol | 6.2.1.5 | WP_076347203.1 and WP_076347205.1 | -
Fumarase | Fumarate + H2O ⇌ L-Malate | cytosol | 4.2.1.2 | WP_076347319.1 | -
Malate dehydrogenase | L-Malate + NAD+ ⇌ H+ + NADH + Oxaloacetate | cytosol | 1.1.1.37 | WP_076344372.1 or WP_084182496.1 | -
Citrate synthase | Acetyl-CoA + H2O + Oxaloacetate → Citrate + CoA + H+ | cytosol | 2.3.3.3 | WP_076344593.1 | -
Aconitase | Citrate ⇌ Isocitrate | cytosol | 4.2.1.3 | WP_076346283.1 | -
Aconitase (half-reaction B, Isocitrate hydro-lyase) | Cis-Aconitate + H2O ⇌ Isocitrate | cytosol | 4.2.1.3 | WP_076346283.1 | -
Isocitrate dehydrogenase (NADP) | Isocitrate + NADP+ ⇌ 2-Oxoglutarate + CO2 + NADPH | cytosol | 1.1.1.42 | WP_076344370.1 | -
2-Oxogluterate dehydrogenase | 2-Oxoglutarate + CoA + NAD+ → CO2 + NADH + Succinyl-CoA | cytosol | 2.3.1.61 | WP_076348235.1 and WP_076348700.1 and WP_076348702.1 | -
2 oxoglutarate decarboxylase | 2-Oxoglutarate + H+ → CO2 + Succinic semialdehyde | cytosol | 4.1.1.71 | WP_076345074.1 | -
Aconitase (half-reaction A, Citrate hydro-lyase) | Citrate ⇌ Cis-Aconitate + H2O | cytosol | 4.2.1.3 | WP_076346283.1 | -
Malate dehydrogenase (ubiquinone 8 as acceptor) | L-Malate + Ubiquinone-8 → Oxaloacetate + Ubiquinol-8 | cytosol | - | WP_076348698.1 | -
Malate dehydrogenase (menaquinone 8 as acceptor) | L-Malate + Menaquinone 8 → Menaquinol 8 + Oxaloacetate | cytosol | - | WP_076348698.1 | -
Succinate dehydrogenase | FADH2 + Fumarate → FAD + Succinate | cytosol | 1.3.5.1 | WP_076344975.1 and WP_076344977.1 and WP_076344979.1 | -

Genes: WP_076346283.1, WP_076347860.1, WP_076348235.1, WP_076348700.1, WP_076348702.1, WP_076344593.1, WP_076347319.1, WP_076344370.1, WP_076344372.1, WP_084182496.1, WP_076348698.1, WP_076345074.1, WP_076344975.1, WP_076344977.1, WP_076344979.1, WP_076347203.1, WP_076347205.1

Subsystem: Citric Acid Cycle